Chorismate biosynthesis in Thermincola carboxydiphila

Class: Metabolic intermediate biosynthesis. Proteins placed by automatic annotation (unreviewed entries).

Sub-pathway: chorismate from D-erythrose 4-phosphate and phosphoenolpyruvate
Step 2 of 7: 3-dehydroquinate synthase (EC 4.2.3.4). Genes: aroB (Tfer_0373, A0A0L6W588)
  7-phospho-2-dehydro-3-deoxy-D-arabino-heptonate = 3-dehydroquinate + phosphate [RHEA:21968]
Step 3 of 7: 3-dehydroquinate dehydratase (EC 4.2.1.10). Genes: aroQ (Tfer_0381, A0A0L6W5P5)
  3-dehydroquinate = 3-dehydroshikimate + H2O [RHEA:21096]
Step 4 of 7: shikimate dehydrogenase (NADP(+)) (EC 1.1.1.25). Genes: aroE (Tfer_0357, A0A0L6W6E0)
  shikimate + NADP(+) = 3-dehydroshikimate + NADPH + H(+) [RHEA:17737]
Step 5 of 7: shikimate kinase (EC 2.7.1.71). Genes: aroK (Tfer_0372, A0A0L6W6F5)
  shikimate + ATP = 3-phosphoshikimate + ADP + H(+) [RHEA:13121]
Step 6 of 7: 3-phosphoshikimate 1-carboxyvinyltransferase (EC 2.5.1.19). Genes: aroA (Tfer_3085, A0A0L6VYP4)
  3-phosphoshikimate + phosphoenolpyruvate = 5-O-(1-carboxyvinyl)-3-phosphoshikimate + phosphate [RHEA:21256]
Step 7 of 7: chorismate synthase (EC 4.2.3.5). Genes: aroC (Tfer_0371, A0A0L6W5N9)
  5-O-(1-carboxyvinyl)-3-phosphoshikimate = chorismate + phosphate [RHEA:21020]
